# Thiamine metabolism - Comamonas sp. B21-038
KEGG pathway comb00730
Organism: Comamonas sp. B21-038 (Prokaryotes > Bacteria > Betaproteobacteria > Comamonas)
Derived from the reference map by orthology, which does not show that the pathway is active here.
Only part of this genome's gene assignments is listed here.
Class: Metabolism > Metabolism of cofactors and vitamins

[Reactions]
- Aminoimidazole ribotide => 4-Amino-2-methyl-5-(phosphooxymethyl)pyrimidine. Aminoimidazole ribotide + S-Adenosyl-L-methionine <=> 4-Amino-2-methyl-5-(phosphooxymethyl)pyrimidine + 5'-Deoxyadenosine + L-Methionine + Formate + CO (R03472, EC 4.1.99.17). Catalysed by phosphomethylpyrimidine synthase: thiC (MJ205_04105).
- Thiamin monophosphate => Thiamin diphosphate. ATP + Thiamin monophosphate <=> ADP + Thiamin diphosphate (R00617, EC 2.7.4.16). Catalysed by thiamine-monophosphate kinase: thiL (MJ205_22685).
- Thiamin monophosphate => Thiamine. Thiamin monophosphate + H2O <=> Thiamine + Orthophosphate (R02135, EC 3.1.3.100). Catalysed by ribosome biogenesis GTPase / thiamine phosphate phosphatase: rsgA (MJ205_01810).
- Thiamin diphosphate => Thiamin monophosphate. Thiamin diphosphate + H2O <=> Thiamin monophosphate + Orthophosphate (R00615, EC 3.6.1.-). Catalysed by ribosome biogenesis GTPase / thiamine phosphate phosphatase: rsgA.
- Thiamine => 4-Amino-5-hydroxymethyl-2-methylpyrimidine + 5-(2-Hydroxyethyl)-4-methylthiazole. Thiamine + H2O <=> 4-Amino-5-hydroxymethyl-2-methylpyrimidine + 5-(2-Hydroxyethyl)-4-methylthiazole + H+ (R02133, EC 3.5.99.2). Catalysed by thiaminase (transcriptional activator TenA): MJ205_20615.
- 4-Amino-5-aminomethyl-2-methylpyrimidine => 4-Amino-5-hydroxymethyl-2-methylpyrimidine. 4-Amino-5-aminomethyl-2-methylpyrimidine + H2O <=> 4-Amino-5-hydroxymethyl-2-methylpyrimidine + Ammonia (R09993, EC 3.5.99.2). Catalysed by thiaminase (transcriptional activator TenA): MJ205_20615.
- D-Glyceraldehyde 3-phosphate + Pyruvate => 1-Deoxy-D-xylulose 5-phosphate. Pyruvate + D-Glyceraldehyde 3-phosphate <=> 1-Deoxy-D-xylulose 5-phosphate + CO2 (R05636, EC 2.2.1.7). Catalysed by 1-deoxy-D-xylulose-5-phosphate synthase: dxs (MJ205_04455).
